Arpc5l
Organism: Rattus norvegicus (translated from human by orthology)
Evidence: text mining, prediction, high-throughput screens or automatic expansion of pathway diagrams; not curated as such by hand
Identifier: A1L108
Protein name: Actin-related protein 2/3 complex subunit 5-like protein

Text-mined or predicted regulation:
1. Myc (Myc proto-oncogene protein) regulates transcription of Arpc5l [HTRIdb, ReMap, DoRothEA confidence D; PMID 18414489]
2. Transcription factors without a cited paper, each regulates transcription of Arpc5l: A0A8I5ZMQ8, Mitf [PAZAR, DoRothEA confidence D]; A0A8I6AE94, Arid3a, Hbp1, Klf5, Mef2c, Mxi1, Nr2c2, Smad5, Srebf1, Tbp, Zfx [ReMap, DoRothEA confidence D]; A0A8I6ASJ8 [JASPAR, ReMap, DoRothEA confidence C]; A6JL60 [ENCODE-proximal, HOCOMOCO, JASPAR, ReMap, DoRothEA confidence C]; E2f4 [ARACNe-GTEx, PAZAR, DoRothEA confidence D]; Egr1, Ets1 [PAZAR, ReMap, DoRothEA confidence B]; Mef2a [ENCODE-proximal]; Zfp263 [ENCODE-proximal, PAZAR, DoRothEA confidence D]